Organism: Ceratophyllum demersum
Source: MapMan bin assignment (PLAZA 5.0)

Uridine/cytidine kinase (7):
CDE02G1042 CDE02G1686 CDE02G2995 CDE02G3251 CDE05G2914 CDE10G0484 CDE10G0817

Uracil phosphoribosyltransferase (1):
CDE04G2966

MapMan bin: Nucleotide metabolism > pyrimidines > salvage pathway
Identifier: 6.2.2
Parent bin: Nucleotide metabolism > pyrimidines
Child terms with annotated genes: Nucleotide metabolism > pyrimidines > salvage pathway > uridine/cytidine kinase (UCK) (7); Nucleotide metabolism > pyrimidines > salvage pathway > uracil phosphoribosyltransferase (UPP) (1)
